Organism: Ictidomys tridecemlineatus. Proteins placed by automatic annotation (unreviewed entries).

Member. Genes: Inpp4b (I3M6C9)
  1D-myo-inositol 3,4-bisphosphate + H2O = 1D-myo-inositol 3-phosphate + phosphate [RHEA:43388]
Member. Genes: Inpp4a (I3NDL6)
  1D-myo-inositol 3,4-bisphosphate + H2O = 1D-myo-inositol 3-phosphate + phosphate [RHEA:43388]
  1D-myo-inositol 1,3,4-trisphosphate + H2O = 1D-myo-inositol 1,3-bisphosphate + phosphate [RHEA:43392]
Member. Genes: Inpp4a (I3MZW3)
  1D-myo-inositol 1,3,4-trisphosphate + H2O = 1D-myo-inositol 1,3-bisphosphate + phosphate [RHEA:43392]
  1D-myo-inositol 3,4-bisphosphate + H2O = 1D-myo-inositol 3-phosphate + phosphate [RHEA:43388]

Pathway: phosphatidylinositol signaling pathway (signal transduction) in Ictidomys tridecemlineatus.
